Pathway: Caprolactam degradation - Methylobacterium radiodurans
KEGG pathway meti00930
Organism: Methylobacterium radiodurans (Prokaryotes > Bacteria > Alphaproteobacteria > Methylobacterium)
Projected from a reference pathway through KEGG orthologs, so not all of it need apply to this organism.
Class: Metabolism > Xenobiotics biodegradation and metabolism

Reactions
* epsilon-Caprolactone => 6-Hydroxyhexanoic acid. epsilon-Caprolactone + H2O <=> 6-Hydroxyhexanoic acid (R03751, EC 3.1.1.17, 3.1.1.83). Catalysed by gluconolactonase: DK427_09295, DK427_25145, DK427_22290; epsilon-lactone hydrolase: DK427_09555.
* 5-Carboxy-2-pentenoyl-CoA => (3S)-3-Hydroxyadipyl-CoA. 5-Carboxy-2-pentenoyl-CoA + H2O <=> (3S)-3-Hydroxyadipyl-CoA (R06942, EC 4.2.1.17). Catalysed by enoyl-CoA hydratase: DK427_00840; 3-hydroxyacyl-CoA dehydrogenase / enoyl-CoA hydratase / 3-hydroxybutyryl-CoA epimerase: DK427_11280.
* (3S)-3-Hydroxyadipyl-CoA => 3-Oxoadipyl-CoA. (3S)-3-Hydroxyadipyl-CoA + NAD+ <=> 3-Oxoadipyl-CoA + NADH + H+ (R06941, EC 1.1.1.35). Catalysed by 3-hydroxyacyl-CoA dehydrogenase / enoyl-CoA hydratase / 3-hydroxybutyryl-CoA epimerase: DK427_11280.
* Cyclohexyl isocyanide => N-Cyclohexylformamide. N-Cyclohexylformamide <=> Cyclohexyl isocyanide + H2O (R05771, EC 4.2.1.103). Catalysed by cyclohexyl-isocyanide hydratase: DK427_05315, DK427_16925.
